Chorismate biosynthesis in Slackia exigua ATCC 700122

Class: Metabolic intermediate biosynthesis. Proteins placed by automatic annotation (unreviewed entries).

Sub-pathway: chorismate from D-erythrose 4-phosphate and phosphoenolpyruvate
Step 2 of 7: 3-dehydroquinate synthase (EC 4.2.3.4). Genes: aroB (HMPREF0762_00139, D0WEB4)
  7-phospho-2-dehydro-3-deoxy-D-arabino-heptonate = 3-dehydroquinate + phosphate [RHEA:21968]
Step 3 of 7: 3-dehydroquinate dehydratase (EC 4.2.1.10). Genes: aroQ (HMPREF0762_00143, D0WEB8)
  3-dehydroquinate = 3-dehydroshikimate + H2O [RHEA:21096]
Step 5 of 7: shikimate kinase (EC 2.7.1.71). Genes: aroK (HMPREF0762_00142, D0WEB7), aroK (HMPREF0762_00757, D0WG07)
  shikimate + ATP = 3-phosphoshikimate + ADP + H(+) [RHEA:13121]
Step 6 of 7: 3-phosphoshikimate 1-carboxyvinyltransferase (EC 2.5.1.19). Genes: aroA (HMPREF0762_00032, D0WE08)
  3-phosphoshikimate + phosphoenolpyruvate = 5-O-(1-carboxyvinyl)-3-phosphoshikimate + phosphate [RHEA:21256]
Step 7 of 7: chorismate synthase (EC 4.2.3.5). Genes: aroC (HMPREF0762_00140, D0WEB5)
  5-O-(1-carboxyvinyl)-3-phosphoshikimate = chorismate + phosphate [RHEA:21020]
